A KEGG organism pathway
Organism: Sphingopyxis indica (Prokaryotes > Bacteria > Alphaproteobacteria > Sphingopyxis)
Projected from a reference pathway through KEGG orthologs, so not all of it need apply to this organism.
Only part of this genome's gene assignments is listed here.

[Reaction sequence 1 (genes listed for only part of it)]
1) Palmitoyl-CoA => trans-Hexadec-2-enoyl-CoA. Palmitoyl-CoA + FAD <=> trans-Hexadec-2-enoyl-CoA + FADH2 (R01279, EC 1.3.8.7, 1.3.8.8). Catalysed by acyl-CoA dehydrogenase: KNJ79_01345, KNJ79_01365, KNJ79_03720, KNJ79_04285, KNJ79_09850, KNJ79_09855, KNJ79_11845, KNJ79_17440; long-chain-acyl-CoA dehydrogenase: KNJ79_02870.
2) trans-Hexadec-2-enoyl-CoA <=> (S)-3-Hydroxyhexadecanoyl-CoA. (S)-3-Hydroxyhexadecanoyl-CoA <=> trans-Hexadec-2-enoyl-CoA + H2O (R04738, EC 4.2.1.17). Catalysed by enoyl-CoA hydratase: KNJ79_01410.
3) (S)-3-Hydroxyhexadecanoyl-CoA <=> 3-Oxopalmitoyl-CoA. (S)-3-Hydroxyhexadecanoyl-CoA + NAD+ <=> 3-Oxopalmitoyl-CoA + NADH + H+ (R04737, EC 1.1.1.35). Catalysed by 3-hydroxyacyl-CoA dehydrogenase: KNJ79_01395.
4) 3-Oxopalmitoyl-CoA <=> Tetradecanoyl-CoA + Acetyl-CoA. Reaction R03991.
5) Tetradecanoyl-CoA => trans-Tetradec-2-enoyl-CoA. Tetradecanoyl-CoA + FAD <=> trans-Tetradec-2-enoyl-CoA + FADH2 (R03990, EC 1.3.8.7, 1.3.8.8). Catalysed by acyl-CoA dehydrogenase: KNJ79_01345, KNJ79_01365, KNJ79_03720, KNJ79_04285, KNJ79_09850, KNJ79_09855, KNJ79_11845, KNJ79_17440; long-chain-acyl-CoA dehydrogenase: KNJ79_02870.
6) trans-Tetradec-2-enoyl-CoA <=> (S)-3-Hydroxytetradecanoyl-CoA. (S)-3-Hydroxytetradecanoyl-CoA <=> trans-Tetradec-2-enoyl-CoA + H2O (R04740, EC 4.2.1.17). Catalysed by enoyl-CoA hydratase: KNJ79_01410.
7) (S)-3-Hydroxytetradecanoyl-CoA <=> 3-Oxotetradecanoyl-CoA. (S)-3-Hydroxytetradecanoyl-CoA + NAD+ <=> 3-Oxotetradecanoyl-CoA + NADH (R04739, EC 1.1.1.35). Catalysed by 3-hydroxyacyl-CoA dehydrogenase: KNJ79_01395.
8) 3-Oxotetradecanoyl-CoA <=> Lauroyl-CoA + Acetyl-CoA. Reaction R03858.
9) Lauroyl-CoA => 2-trans-Dodecenoyl-CoA. Lauroyl-CoA + FAD <=> 2-trans-Dodecenoyl-CoA + FADH2 (R03857, EC 1.3.8.7, 1.3.8.8). Catalysed by acyl-CoA dehydrogenase: KNJ79_01345, KNJ79_01365, KNJ79_03720, KNJ79_04285, KNJ79_09850, KNJ79_09855, KNJ79_11845, KNJ79_17440; long-chain-acyl-CoA dehydrogenase: KNJ79_02870.
10) 2-trans-Dodecenoyl-CoA <=> (S)-3-Hydroxydodecanoyl-CoA. (S)-3-Hydroxydodecanoyl-CoA <=> 2-trans-Dodecenoyl-CoA + H2O (R04170, EC 4.2.1.17). Catalysed by enoyl-CoA hydratase: KNJ79_01410.
11) (S)-3-Hydroxydodecanoyl-CoA <=> 3-Oxododecanoyl-CoA. (S)-3-Hydroxydodecanoyl-CoA + NAD+ <=> 3-Oxododecanoyl-CoA + NADH + H+ (R04741, EC 1.1.1.35). Catalysed by 3-hydroxyacyl-CoA dehydrogenase: KNJ79_01395.
12) 3-Oxododecanoyl-CoA <=> Decanoyl-CoA + Acetyl-CoA. Reaction R04742.
13) Decanoyl-CoA => trans-Dec-2-enoyl-CoA. Decanoyl-CoA + FAD <=> trans-Dec-2-enoyl-CoA + FADH2 (R04754, EC 1.3.8.7, 1.3.8.8). Catalysed by acyl-CoA dehydrogenase: KNJ79_01345, KNJ79_01365, KNJ79_03720, KNJ79_04285, KNJ79_09850, KNJ79_09855, KNJ79_11845, KNJ79_17440; long-chain-acyl-CoA dehydrogenase: KNJ79_02870.
14) trans-Dec-2-enoyl-CoA <=> (S)-Hydroxydecanoyl-CoA. (S)-Hydroxydecanoyl-CoA <=> trans-Dec-2-enoyl-CoA + H2O (R04744, EC 4.2.1.17). Catalysed by enoyl-CoA hydratase: KNJ79_01410.
15) (S)-Hydroxydecanoyl-CoA <=> 3-Oxodecanoyl-CoA. (S)-Hydroxydecanoyl-CoA + NAD+ <=> 3-Oxodecanoyl-CoA + NADH + H+ (R04743, EC 1.1.1.35). Catalysed by 3-hydroxyacyl-CoA dehydrogenase: KNJ79_01395.
16) 3-Oxodecanoyl-CoA <=> Octanoyl-CoA + Acetyl-CoA. Reaction R03778.
17) Octanoyl-CoA => trans-Oct-2-enoyl-CoA. Octanoyl-CoA + FAD <=> trans-Oct-2-enoyl-CoA + FADH2 (R03777, EC 1.3.8.7, 1.3.8.8). Catalysed by acyl-CoA dehydrogenase: KNJ79_01345, KNJ79_01365, KNJ79_03720, KNJ79_04285, KNJ79_09850, KNJ79_09855, KNJ79_11845, KNJ79_17440; long-chain-acyl-CoA dehydrogenase: KNJ79_02870.
18) trans-Oct-2-enoyl-CoA <=> (S)-3-Hydroxyoctanoyl-CoA. (S)-3-Hydroxyoctanoyl-CoA <=> trans-Oct-2-enoyl-CoA + H2O (R04746, EC 4.2.1.17). Catalysed by enoyl-CoA hydratase: KNJ79_01410.
19) (S)-3-Hydroxyoctanoyl-CoA <=> 3-Oxooctanoyl-CoA. (S)-3-Hydroxyoctanoyl-CoA + NAD+ <=> 3-Oxooctanoyl-CoA + NADH + H+ (R04745, EC 1.1.1.35). Catalysed by 3-hydroxyacyl-CoA dehydrogenase: KNJ79_01395.
20) 3-Oxooctanoyl-CoA <=> Hexanoyl-CoA + Acetyl-CoA. Reaction R04747.
21) Hexanoyl-CoA => trans-Hex-2-enoyl-CoA. Hexanoyl-CoA + FAD <=> trans-Hex-2-enoyl-CoA + FADH2 (R04751, EC 1.3.8.7, 1.3.8.8). Catalysed by acyl-CoA dehydrogenase: KNJ79_01345, KNJ79_01365, KNJ79_03720, KNJ79_04285, KNJ79_09850, KNJ79_09855, KNJ79_11845, KNJ79_17440; long-chain-acyl-CoA dehydrogenase: KNJ79_02870.
22) trans-Hex-2-enoyl-CoA <=> (S)-Hydroxyhexanoyl-CoA. (S)-Hydroxyhexanoyl-CoA <=> trans-Hex-2-enoyl-CoA + H2O (R04749, EC 4.2.1.17). Catalysed by enoyl-CoA hydratase: KNJ79_01410.
23) (S)-Hydroxyhexanoyl-CoA <=> 3-Oxohexanoyl-CoA. (S)-Hydroxyhexanoyl-CoA + NAD+ <=> 3-Oxohexanoyl-CoA + NADH + H+ (R04748, EC 1.1.1.35). Catalysed by 3-hydroxyacyl-CoA dehydrogenase: KNJ79_01395.
24) 3-Oxohexanoyl-CoA <=> Butanoyl-CoA + Acetyl-CoA. Acetyl-CoA + Butanoyl-CoA <=> CoA + 3-Oxohexanoyl-CoA (R01177, EC 2.3.1.9). Catalysed by acetyl-CoA C-acetyltransferase: KNJ79_02875, KNJ79_03105, KNJ79_05720, KNJ79_08735, KNJ79_09125, KNJ79_09835, KNJ79_12605, KNJ79_14745.
25) Butanoyl-CoA => Crotonoyl-CoA. Butanoyl-CoA + FAD <=> FADH2 + Crotonoyl-CoA (R01175, EC 1.3.8.7). Catalysed by acyl-CoA dehydrogenase: KNJ79_01345, KNJ79_01365, KNJ79_03720, KNJ79_04285, KNJ79_09850, KNJ79_09855, KNJ79_11845, KNJ79_17440.
26) Crotonoyl-CoA <=> (S)-3-Hydroxybutanoyl-CoA. (S)-3-Hydroxybutanoyl-CoA <=> Crotonoyl-CoA + H2O (R03026, EC 4.2.1.17). Catalysed by enoyl-CoA hydratase: KNJ79_01410.
27) (S)-3-Hydroxybutanoyl-CoA <=> Acetoacetyl-CoA. (S)-3-Hydroxybutanoyl-CoA + NAD+ <=> Acetoacetyl-CoA + NADH + H+ (R01975, EC 1.1.1.35). Catalysed by 3-hydroxyacyl-CoA dehydrogenase: KNJ79_01395.
28) Acetoacetyl-CoA <=> Acetyl-CoA. 2 Acetyl-CoA <=> CoA + Acetoacetyl-CoA (R00238, EC 2.3.1.9). Catalysed by acetyl-CoA C-acetyltransferase: KNJ79_02875, KNJ79_03105, KNJ79_05720, KNJ79_08735, KNJ79_09125, KNJ79_09835, KNJ79_12605, KNJ79_14745.

[Further reactions]
Hexadecanoic acid <=> Palmitoyl-CoA. ATP + Hexadecanoic acid + CoA <=> AMP + Palmitoyl-CoA + Diphosphate (R01280, EC 6.2.1.3). Catalysed by long-chain-fatty-acid---CoA ligase: KNJ79_03650, KNJ79_12980.
Glutaryl-CoA => Crotonoyl-CoA. Glutaryl-CoA + FAD <=> FADH2 + Crotonoyl-CoA + CO2 (R02487, EC 1.3.8.6). Catalysed by glutaryl-CoA dehydrogenase: KNJ79_22050.
Primary alcohol <=> Aldehyde. Primary alcohol + NAD+ <=> Aldehyde + NADH + H+ (R00623, EC 1.1.1.1). Catalysed by S-(hydroxymethyl)glutathione dehydrogenase / alcohol dehydrogenase: KNJ79_01370, KNJ79_12730.
Aldehyde <=> Fatty acid. Aldehyde + NAD+ + H2O <=> Fatty acid + NADH + H+ (R00631, EC 1.2.1.3). Catalysed by aldehyde dehydrogenase (NAD+): KNJ79_03860.
Oxidized rubredoxin => Reduced rubredoxin. 2 Reduced rubredoxin + NAD+ + H+ <=> 2 Oxidized rubredoxin + NADH (R02000, EC 1.18.1.3). Catalysed by 3-phenylpropionate/trans-cinnamate dioxygenase ferredoxin reductase component: KNJ79_07025, KNJ79_21065.

Name of this pathway: Fatty acid degradation - Sphingopyxis indica
KEGG pathway sina00071
Class: Metabolism > Lipid metabolism

[Modules complete in this genome]
beta-Oxidation, acyl-CoA synthesis (M00086)
beta-Oxidation (M00087)
